Organism: Actinidia chinensis
Source: MapMan bin assignment (PLAZA 5.0)

Light (81):
Actinidia37275 Actinidia02555 Actinidia36621 Actinidia32866 Actinidia13413 Actinidia16706 Actinidia29185 Actinidia13834 Actinidia34004 Actinidia04902 Actinidia10226 Actinidia30775 Actinidia00533 Actinidia14904 Actinidia20294 Actinidia18317 Actinidia18379 Actinidia13357 Actinidia20625 Actinidia10794 Actinidia25535 Actinidia34350 Actinidia10409 Actinidia05434 Actinidia23778
Actinidia36836 Actinidia08901 Actinidia01170 Actinidia19487 Actinidia24827 Actinidia11336 Actinidia28695 Actinidia08214 Actinidia13247 Actinidia17979 Actinidia11265 Actinidia20040 Actinidia29549 Actinidia09453 Actinidia30102 Actinidia03580 Actinidia08197 Actinidia11692 Actinidia35205 Actinidia23742 Actinidia07669 Actinidia26117 Actinidia16406 Actinidia22358 Actinidia37031
Actinidia17735 Actinidia18834 Actinidia01660 Actinidia26878 Actinidia16745 Actinidia11633 Actinidia39900 Actinidia01306 Actinidia09499 Actinidia06583 Actinidia14615 Actinidia21051 Actinidia04941 Actinidia15681 Actinidia07928 Actinidia34503 Actinidia37635 Actinidia23831 Actinidia08564 Actinidia07094 Actinidia19291 Actinidia12398 Actinidia22844 Actinidia19843 Actinidia09371
Actinidia04215 Actinidia22852 Actinidia04303 Actinidia04747 Actinidia19874 Actinidia02331

Symbiont (62):
Actinidia11439, Actinidia40369, Actinidia06034, Actinidia30547, Actinidia20991, Actinidia36046, Actinidia18234, Actinidia15833, Actinidia19155, Actinidia14160, Actinidia02699, Actinidia15600, Actinidia00898, Actinidia06474, Actinidia34194, Actinidia19154, Actinidia40096, Actinidia33965, Actinidia15498, Actinidia19091, Actinidia34191, Actinidia17903, Actinidia06105, Actinidia11923, Actinidia03938,
Actinidia06078, Actinidia22738, Actinidia04978, Actinidia17047, Actinidia08449, Actinidia22570, Actinidia11922, Actinidia31185, Actinidia20569, Actinidia11290, Actinidia27275, Actinidia36791, Actinidia32774, Actinidia22077, Actinidia18888, Actinidia16248, Actinidia20395, Actinidia36073, Actinidia08624, Actinidia19931, Actinidia14935, Actinidia35067, Actinidia32188, Actinidia26167, Actinidia35137,
Actinidia26237, Actinidia12137, Actinidia26751, Actinidia05881, Actinidia16698, Actinidia17567, Actinidia12103, Actinidia23065, Actinidia40368, Actinidia26497, Actinidia18002, Actinidia01264

Virus (28):
Actinidia29828, Actinidia15319, Actinidia34034, Actinidia38891, Actinidia11372, Actinidia18712, Actinidia36430, Actinidia12199, Actinidia37547, Actinidia00368, Actinidia22553, Actinidia39929, Actinidia25947, Actinidia09233, Actinidia11775, Actinidia38442, Actinidia11981, Actinidia09229, Actinidia17209, Actinidia14827, Actinidia03391, Actinidia06489, Actinidia34789, Actinidia10883, Actinidia17206,
Actinidia12386, Actinidia26926, Actinidia11980

Multi-stress (2):
Actinidia21057, Actinidia24837

Carbon dioxide (6):
Actinidia00466 Actinidia04984 Actinidia12975 Actinidia14478 Actinidia26873 Actinidia36081

Gravity (23):
Actinidia08054, Actinidia10260, Actinidia10666, Actinidia11468, Actinidia11930, Actinidia14909, Actinidia15001, Actinidia15147, Actinidia16427, Actinidia16672, Actinidia16924, Actinidia19261, Actinidia20813, Actinidia27089, Actinidia29002, Actinidia30235, Actinidia30628, Actinidia30867, Actinidia32198, Actinidia35794, Actinidia36385, Actinidia39643, Actinidia39798

Temperature (28):
Actinidia01973, Actinidia25778, Actinidia08765, Actinidia13357, Actinidia00609, Actinidia12360, Actinidia35930, Actinidia34332, Actinidia32240, Actinidia28707, Actinidia33673, Actinidia01978, Actinidia01969, Actinidia14518, Actinidia18311, Actinidia24520, Actinidia23684, Actinidia03493, Actinidia29446, Actinidia25093, Actinidia13438, Actinidia07669, Actinidia25529, Actinidia37726, Actinidia34076,
Actinidia22969, Actinidia01966, Actinidia17437

Drought (3):
Actinidia14151, Actinidia18955, Actinidia35066

Salinity (13):
Actinidia07444, Actinidia09390, Actinidia12429, Actinidia18825, Actinidia20314, Actinidia23942, Actinidia26418, Actinidia28816, Actinidia35732, Actinidia36651, Actinidia37205, Actinidia39198, Actinidia40480

Toxic compounds (16):
Actinidia05312, Actinidia12807, Actinidia13482, Actinidia16765, Actinidia17397, Actinidia18413, Actinidia19726, Actinidia20575, Actinidia22966, Actinidia26465, Actinidia26657, Actinidia28914, Actinidia30144, Actinidia37277, Actinidia37530, Actinidia38232

Damage (2):
Actinidia29566, Actinidia33171

Pathogen (99):
Actinidia33363, Actinidia16728, Actinidia34162, Actinidia38825, Actinidia19082, Actinidia01939, Actinidia31794, Actinidia00253, Actinidia04970, Actinidia09235, Actinidia01827, Actinidia15486, Actinidia13074, Actinidia07033, Actinidia19014, Actinidia38343, Actinidia29909, Actinidia38972, Actinidia36588, Actinidia02944, Actinidia14865, Actinidia39325, Actinidia39625, Actinidia09472, Actinidia11544,
Actinidia06432, Actinidia13741, Actinidia17105, Actinidia34409, Actinidia26871, Actinidia07737, Actinidia39875, Actinidia34481, Actinidia37199, Actinidia09617, Actinidia00255, Actinidia04276, Actinidia22261, Actinidia02664, Actinidia39490, Actinidia36063, Actinidia38164, Actinidia24534, Actinidia09932, Actinidia33045, Actinidia03600, Actinidia19658, Actinidia20039, Actinidia03085, Actinidia04953,
Actinidia25332, Actinidia35318, Actinidia38974, Actinidia06582, Actinidia31462, Actinidia18924, Actinidia11365, Actinidia23189, Actinidia04858, Actinidia04964, Actinidia35853, Actinidia28068, Actinidia10284, Actinidia12227, Actinidia02269, Actinidia38454, Actinidia30888, Actinidia33044, Actinidia28588, Actinidia00048, Actinidia22138, Actinidia04130, Actinidia05579, Actinidia35014, Actinidia37200,
Actinidia29783, Actinidia09733, Actinidia27667, Actinidia04968, Actinidia34955, Actinidia35095, Actinidia01935, Actinidia11098, Actinidia08586, Actinidia34956, Actinidia26335, Actinidia29947, Actinidia11868, Actinidia37691, Actinidia05316, Actinidia30059, Actinidia32602, Actinidia17695, Actinidia33042, Actinidia21514, Actinidia33170, Actinidia22262, Actinidia30612, Actinidia29567

MapMan bin: External stimuli response
Identifier: 26
Child terms with annotated genes: External stimuli response > light (81); External stimuli response > symbiont (62); External stimuli response > virus (28); External stimuli response > multi-stress (2); External stimuli response > carbon dioxide (6); External stimuli response > gravity (23); External stimuli response > temperature (28); External stimuli response > drought (3); External stimuli response > salinity (13); External stimuli response > toxic compounds (16); External stimuli response > damage (2); External stimuli response > pathogen (99)
